Organism: Solanum lycopersicum
Source: MapMan bin assignment (PLAZA 5.0)

Genes assigned to this bin (1):
- LOC101252774 (AP-4 complex subunit mu)

MapMan bin: Vesicle trafficking > post-Golgi trafficking > clathrin coated vesicle (CCV) machinery > AP-4 vacuole cargo adaptor complex > medium subunit mu (AP4M)
Identifier: 22.3.1.5.3
Parent bin: Vesicle trafficking > post-Golgi trafficking > clathrin coated vesicle (CCV) machinery > AP-4 vacuole cargo adaptor complex
